4-aminobutanoate degradation in Pipra filicauda

Class: Amino-acid degradation. Proteins placed by automatic annotation (unreviewed entries).

Member: succinate-semialdehyde dehydrogenase (NAD(+)) (EC 1.2.1.24); succinate-semialdehyde dehydrogenase [NAD(P)(+)] (EC 1.2.1.16). Genes: ALDH5A1 (A0A6J2HQ76)
  succinate semialdehyde + NAD(+) + H2O = succinate + NADH + 2 H(+) [RHEA:13217]
